Purine synthesis in Barnesiella intestinihominis ERR2221140
Subsystem of AGORA2 Barnesiella intestinihominis ERR2221140, a genome-scale metabolic model of Barnesiella intestinihominis ERR2221140, version 2.01. It holds 12 reactions and 11 genes.

1. adenylsuccinate lyase, EC 4.3.2.2
   N6-(1,2-Dicarboxyethyl)-AMP <=> AMP + Fumarate  (cytosol)
   Genes: ERR2221140.contigs.RAST.CDS.2544

2. adenylosuccinate lyase, EC 4.3.2.2
   (S)-2-[5-Amino-1-(5-phospho-D-ribosyl)imidazole-4-carboxamido]succinate <=> 5-Amino-1-(5-Phospho-D-ribosyl)imidazole-4-carboxamide + Fumarate  (cytosol)
   Genes: ERR2221140.contigs.RAST.CDS.2544

3. Phosphoribosylaminoimidazolecarboxamide Formyltransferase, EC 2.1.2.3
   10-Formyltetrahydrofolate + 5-Amino-1-(5-Phospho-D-ribosyl)imidazole-4-carboxamide <=> 5-Formamido-1-(5-phospho-D-ribosyl)imidazole-4-carboxamide + 5,6,7,8-Tetrahydrofolate  (cytosol)
   Genes: ERR2221140.contigs.RAST.CDS.1227 and ERR2221140.contigs.RAST.CDS.1227

4. IMP Cyclohydrolase, EC 2.1.2.3, 3.5.4.10
   H2O + IMP <=> 5-Formamido-1-(5-phospho-D-ribosyl)imidazole-4-carboxamide  (cytosol)
   Genes: ERR2221140.contigs.RAST.CDS.1227 and ERR2221140.contigs.RAST.CDS.1227

5. Glutamine Phosphoribosyldiphosphate Amidotransferase, EC 2.4.2.14
   L-glutamine + H2O + 5-Phospho-alpha-D-ribose 1-diphosphate => L-glutamate + Diphosphate + 5-Phospho-beta-D-ribosylamine  (cytosol)
   Genes: ERR2221140.contigs.RAST.CDS.1660 or ERR2221140.contigs.RAST.CDS.1715

6. phosphoribosylglycinamide synthetase, EC 6.3.4.13
   ATP + Glycine + 5-Phospho-beta-D-ribosylamine => ADP + N1-(5-Phospho-D-ribosyl)glycinamide + H+ + phosphate  (cytosol)
   Genes: ERR2221140.contigs.RAST.CDS.1389

7. phosphoribosylglycinamide formyltransferase, irreversible, EC 2.1.2.2
   10-Formyltetrahydrofolate + N1-(5-Phospho-D-ribosyl)glycinamide => N2-Formyl-N1-(5-phospho-D-ribosyl)glycinamide + H+ + 5,6,7,8-Tetrahydrofolate  (cytosol)
   Genes: ERR2221140.contigs.RAST.CDS.464

8. Phosphoribosylformylglycinamidine Synthase, EC 6.3.5.3
   ATP + N2-Formyl-N1-(5-phospho-D-ribosyl)glycinamide + L-glutamine + H2O => ADP + 2-(Formamido)-N1-(5-phospho-D-ribosyl)acetamidine + L-glutamate + H+ + phosphate  (cytosol)
   Genes: unknown gene and ERR2221140.contigs.RAST.CDS.1659 and ERR2221140.contigs.RAST.CDS.1659

9. phosphoribosylaminoimidazole synthase, EC 6.3.3.1
   ATP + 2-(Formamido)-N1-(5-phospho-D-ribosyl)acetamidine => ADP + 5-amino-1-(5-phospho-D-ribosyl)imidazole + 2 H+ + phosphate  (cytosol)
   Genes: ERR2221140.contigs.RAST.CDS.245

10. Phosphoribosylaminoimidazole carboxylase, EC 4.1.1.21
   5-amino-1-(5-phospho-D-ribosyl)imidazole + ATP + Bicarbonate => 5-amino-1-(5-phospho-D-ribosyl)imidazole-4-carboxylate + ADP + H+ + phosphate  (cytosol)
   Genes: unknown gene and ERR2221140.contigs.RAST.CDS.1323

11. phosphoribosylaminoimidazolesuccinocarboxamide synthase, EC 6.3.2.6
   5-amino-1-(5-phospho-D-ribosyl)imidazole-4-carboxylate + L-aspartate + ATP => (S)-2-[5-Amino-1-(5-phospho-D-ribosyl)imidazole-4-carboxamido]succinate + ADP + H+ + phosphate  (cytosol)
   Genes: ERR2221140.contigs.RAST.CDS.1053

12. GAR transformylase-T, EC 2.1.2.-
   ATP + Formate + N1-(5-Phospho-D-ribosyl)glycinamide => ADP + N2-Formyl-N1-(5-phospho-D-ribosyl)glycinamide + H+ + phosphate  (cytosol)
   Genes: ERR2221140.contigs.RAST.CDS.2417

Genes: ERR2221140.contigs.RAST.CDS.2544, ERR2221140.contigs.RAST.CDS.1227, ERR2221140.contigs.RAST.CDS.1323, ERR2221140.contigs.RAST.CDS.464, ERR2221140.contigs.RAST.CDS.2417, ERR2221140.contigs.RAST.CDS.1660, ERR2221140.contigs.RAST.CDS.1715, ERR2221140.contigs.RAST.CDS.1389, ERR2221140.contigs.RAST.CDS.245, ERR2221140.contigs.RAST.CDS.1053, ERR2221140.contigs.RAST.CDS.1659